GDP-L-fucose biosynthesis via de novo pathway in Hyunsoonleella jejuensis

Class: Nucleotide-sugar biosynthesis. Proteins placed by automatic annotation (unreviewed entries).

Sub-pathway: GDP-L-fucose from GDP-alpha-D-mannose
Step 2 of 2: GDP-L-fucose synthase (EC 1.1.1.271). Genes: fcl (SAMN05421824_0418, A0A1H9B169)
  GDP-beta-L-fucose + NADP(+) = GDP-4-dehydro-alpha-D-rhamnose + NADPH + H(+) [RHEA:18885]
